One subsystem of phaeogem Pleurocladia lacustris, a genome-scale metabolic model of Pleurocladia lacustris: 3 reactions and 8 genes.

- palmitoyl-CoA + L-serine + H+ -> 3-dehydrosphinganine + CO2 + CoA in the cytosol. Palmitoyl-CoA:L-serine C-palmitoyltransferase (decarboxylating), encoded by (P_lacustris_contig43_10401_1) or (P_lacustris_contig827_14816_1).
- 3-dehydrosphinganine + NADPH + H+ -> sphinganine + NADP+ in the cytosol. Sphinganine:NADP+ 3-oxidoreductase, encoded by (P_lacustris_contig1039_394_1) or (P_lacustris_contig758_14184_1) or (P_lacustris_contig1434_3020_1 and P_lacustris_contig1434_3019_1).
- an acyl-CoA + sphinganine -> a dihydroceramide + CoA + H+ in the cytosol. RXN-7792, encoded by (P_lacustris_contig91_15565_1) or (P_lacustris_contig2506_7549_1).

Subsystem: ceramide de novo biosynthesis